Organism: Cyanidioschyzon merolae
Source: MapMan bin assignment (Mercator4 X4, Ensembl Plants 39)

Dolichol-phosphate biosynthesis (2):
CYME_CMR461C, CYME_CMR474C

DPMS dolichol-phosphate-mannose synthase complex (1):
- CYME_CMS169C (probable dolichyl-phosphate mannosyltransferase)

ALG5 dolichol-phosphate-glucose synthase (1):
- CYME_CMK197C (probable dolichyl phosphate glucosyltransferase)

Oligosaccharide precursor assembly (9):
CYME_CME091C, CYME_CMI301C, CYME_CMK113C, CYME_CMQ042C, CYME_CMQ162C, CYME_CMR050C, CYME_CMS117C, CYME_CMS225C, CYME_CMT168C

Oligosaccharyl transferase (OST) complex (3):
CYME_CMK108C, CYME_CMO226C, CYME_CMT294C

Complex maturation (2):
CYME_CMM082C CYME_CMF070C

MapMan bin: Protein modification > N-linked glycosylation
Identifier: 18.1
Parent bin: Protein modification
Child terms with annotated genes: Protein modification > N-linked glycosylation > dolichol-phosphate biosynthesis (2); Protein modification > N-linked glycosylation > DPMS dolichol-phosphate-mannose synthase complex (1); Protein modification > N-linked glycosylation > ALG5 dolichol-phosphate-glucose synthase (1); Protein modification > N-linked glycosylation > dolichol-phosphate-linked oligosaccharide precursor assembly (9); Protein modification > N-linked glycosylation > oligosaccharyl transferase (OST) complex (3); Protein modification > N-linked glycosylation > complex N-glycan maturation (2)
